Cell cycle organisation > cytokinesis > endoplasmic reticulum (ER) reorganisation > ER tubulae formation factor (RHD3/RL)
Ceratophyllum demersum, MapMan bin assignment (PLAZA 5.0)

Identifier: 13.4.5.2
Parent bin: Cell cycle organisation > cytokinesis > endoplasmic reticulum (ER) reorganisation

Genes assigned to this bin (6):
- CDE06G0417
- CDE06G1035
- CDE06G1509
- CDE06G1786
- CDE07G0285
- CDE07G1606
